Organism: Pimelobacter simplex VKM Ac-2033D, genome GCF_000785495.1 (Actinomycetota); 7 of 11 orthologous groups of one pathway present.

- ThiC, 4-amino-2-methyl-5-hydroxymethylpyrimidine (HMP) synthase ThiC (COG0422; EC 4.1.99.17): KR76_RS06375 (WP_038677291.1, 554 aa)
- ThiD, Hydroxymethylpyrimidine/phosphomethylpyrimidine kinase (COG0351; EC 2.7.1.49;EC 2.7.4.7): KR76_RS06370 (WP_038677290.1, 228 aa)
- ThiS, Sulfur carrier protein ThiS (COG2104): KR76_RS06355 (WP_038677286.1, 69 aa)
- ThiE, Thiamine monophosphate synthase (COG0352; EC 2.5.1.3): KR76_RS06345 (WP_038677284.1, 196 aa), KR76_RS06365 (WP_038677289.1, 187 aa)
- ThiG, Thiazole synthase ThiGH, ThiG subunit (COG2022; EC 2.8.1.10): KR76_RS06360 (WP_038677287.1, 254 aa)
- ThiH, 2-iminoacetate synthase ThiH (COG1060; EC 4.1.99.19): KR76_RS06880 (WP_038677385.1, 852 aa)
- ThiL, Thiamine monophosphate kinase (COG0611; EC 2.7.4.16): KR76_RS18400 (WP_052138839.1, 323 aa)
Not found in this genome: ThiI (COG0301), ThiM (COG2145), ThiN (COG1564), ThiR (COG1992)

Pathway or system: Thiamine biosynthesis.
